L-tyrosine biosynthesis in Paenibacillus monticola

Class: Amino-acid biosynthesis. Proteins placed by automatic annotation (unreviewed entries).

Sub-pathway: (4-hydroxyphenyl)pyruvate from prephenate (NAD(+) route)
Step 1 of 1: prephenate dehydrogenase (EC 1.3.1.12). Genes: GJB61_10245 (A0A7X2H4D8)
  prephenate + NAD(+) = 3-(4-hydroxyphenyl)pyruvate + CO2 + NADH [RHEA:13869]
